2-deoxy-D-ribose 1-phosphate degradation in Clostridium gasigenes

Class: Carbohydrate degradation. Proteins placed by automatic annotation (unreviewed entries).

Sub-pathway: D-glyceraldehyde 3-phosphate and acetaldehyde from 2-deoxy-alpha-D-ribose 1-phosphate
Step 2 of 2: deoxyribose-phosphate aldolase (EC 4.1.2.4). Genes: deoC (SAMN04488529_102378, A0A1H0QK74), deoC (SAMN04488529_10868, A0A1H0TUZ5), deoC (SAMN04488529_11859, A0A1H0VR72)
  2-deoxy-D-ribose 5-phosphate = D-glyceraldehyde 3-phosphate + acetaldehyde [RHEA:12821]
